Organism: Salpingoeca rosetta. Proteins placed by automatic annotation (unreviewed entries).

Other members. Genes: PTSG_00344 (F2TW79), PTSG_08875 (F2UKY6)

Pathway: protein neddylation (protein modification) in Salpingoeca rosetta.
